UMP biosynthesis via de novo pathway in Lactiplantibacillus garii

Class: Pyrimidine metabolism. Proteins placed by automatic annotation (unreviewed entries).

Sub-pathway: (S)-dihydroorotate from bicarbonate
Step 1 of 3: carbamoyl-phosphate synthase (glutamine-hydrolyzing) (EC 6.3.5.5); glutaminase (EC 3.5.1.2). Genes: carA (D1831_06305, A0A3R8J7U2), carA (D1831_05365, A0A3R8KFD0)
  hydrogencarbonate + L-glutamine + 2 ATP + H2O = carbamoyl phosphate + L-glutamate + 2 ADP + phosphate + 2 H(+) [RHEA:18633]
  L-glutamine + H2O = L-glutamate + NH4(+) [RHEA:15889]
Step 1 of 3: carbamoyl-phosphate synthase (glutamine-hydrolyzing) (EC 6.3.5.5); carbamoyl-phosphate synthase (ammonia) (EC 6.3.4.16). Genes: carB (D1831_06300, A0A3R8QRK4)
  hydrogencarbonate + L-glutamine + 2 ATP + H2O = carbamoyl phosphate + L-glutamate + 2 ADP + phosphate + 2 H(+) [RHEA:18633]
  hydrogencarbonate + NH4(+) + 2 ATP = carbamoyl phosphate + 2 ADP + phosphate + 2 H(+) [RHEA:18029]
Step 2 of 3: aspartate carbamoyltransferase (EC 2.1.3.2). Genes: pyrB (D1831_06315, A0A426D7T6)
  carbamoyl phosphate + L-aspartate = N-carbamoyl-L-aspartate + phosphate + H(+) [RHEA:20013]
Step 3 of 3: dihydroorotase (EC 3.5.2.3). Genes: pyrC (D1831_06310, A0A3R8J7C0)
  (S)-dihydroorotate + H2O = N-carbamoyl-L-aspartate + H(+) [RHEA:24296]

Sub-pathway: UMP from orotate
Step 1 of 2: orotate phosphoribosyltransferase (EC 2.4.2.10). Genes: pyrE (D1831_06285, A0A3R8KLS5)
  orotidine 5'-phosphate + diphosphate = orotate + 5-phospho-alpha-D-ribose 1-diphosphate [RHEA:10380]
Step 2 of 2: orotidine-5'-phosphate decarboxylase (EC 4.1.1.23). Genes: pyrF (D1831_06290, A0A426D7T8)
  orotidine 5'-phosphate + H(+) = UMP + CO2 [RHEA:11596]

Not placed at a step:
Member: dihydroorotate oxidase (fumarate) (EC 1.3.98.1). Genes: pyrD (D1831_06295, A0A3R8L1H7)
  (S)-dihydroorotate + fumarate = orotate + succinate [RHEA:30059]
  (S)-dihydroorotate + A = orotate + AH2 [RHEA:18073]
